Coenzyme A biosynthesis in Evtepia gabavorous

Class: Cofactor biosynthesis. Proteins placed by automatic annotation (unreviewed entries).

Sub-pathway: CoA from (R)-pantothenate
Step 1 of 5: pantothenate kinase (EC 2.7.1.33). Genes: coaX (DV520_10570, A0A3E2B180), coaX (DV520_04090, A0A3E2B581)
  (R)-pantothenate + ATP = (R)-4'-phosphopantothenate + ADP + H(+) [RHEA:16373]
Step 3 of 5: phosphopantothenoylcysteine decarboxylase (EC 4.1.1.36); phosphopantothenate--cysteine ligase (CTP) (EC 6.3.2.5). Genes: coaBC (DV520_05290, A0A3E2B4G2)
  N-[(R)-4-phosphopantothenoyl]-L-cysteine + H(+) = (R)-4'-phosphopantetheine + CO2 [RHEA:16793]
  (R)-4'-phosphopantothenate + L-cysteine + CTP = N-[(R)-4-phosphopantothenoyl]-L-cysteine + CMP + diphosphate + H(+) [RHEA:19397]
Step 4 of 5: pantetheine-phosphate adenylyltransferase (EC 2.7.7.3). Genes: coaD (DV520_11075, A0A3E2B158)
  (R)-4'-phosphopantetheine + ATP + H(+) = 3'-dephospho-CoA + diphosphate [RHEA:19801]
Step 5 of 5: dephospho-CoA kinase (EC 2.7.1.24). Genes: coaE (DV520_02340, A0A3E2B635)
  3'-dephospho-CoA + ATP = ADP + CoA + H(+) [RHEA:18245]
